Chorismate biosynthesis in Algorimicrobium algoritergicola

Class: Metabolic intermediate biosynthesis. Proteins placed by automatic annotation (unreviewed entries).

Sub-pathway: chorismate from D-erythrose 4-phosphate and phosphoenolpyruvate
Step 3 of 7: 3-dehydroquinate dehydratase (EC 4.2.1.10). Genes: aroQ (ES675_10780, A0A5D0QTV5)
  3-dehydroquinate = 3-dehydroshikimate + H2O [RHEA:21096]
Step 5 of 7: shikimate kinase (EC 2.7.1.71). Genes: aroK (ES675_13250, A0A5D0QTU1)
  shikimate + ATP = 3-phosphoshikimate + ADP + H(+) [RHEA:13121]
Step 6 of 7: 3-phosphoshikimate 1-carboxyvinyltransferase (EC 2.5.1.19). Genes: aroA (ES675_05645, A0A5D0R4S8)
  3-phosphoshikimate + phosphoenolpyruvate = 5-O-(1-carboxyvinyl)-3-phosphoshikimate + phosphate [RHEA:21256]
Step 7 of 7: chorismate synthase (EC 4.2.3.5). Genes: aroC (ES675_08565, A0A5D0QWT4)
  5-O-(1-carboxyvinyl)-3-phosphoshikimate = chorismate + phosphate [RHEA:21020]
